Peroxisomal fatty acid beta-oxidation in Apophysomyces ossiformis

Class: Lipid metabolism. Proteins placed by automatic annotation (unreviewed entries).

Member: acyl-CoA oxidase (EC 1.3.3.6). Genes: EC973_001432 (A0A8H7BKC4), ACOX3 (EC973_008740, A0A8H7BPY7), POX1_1 (EC973_006048, A0A8H7BWE3), EC973_003214 (A0A8H7BZE1), POX1_2 (EC973_008416, A0A8H7EPV6), EC973_006050 (A0A8H7EQQ5)
  a 2,3-saturated acyl-CoA + O2 = a (2E)-enoyl-CoA + H2O2 [RHEA:38959]
